One subsystem of EMBL GEMs Tropicimonas isoalkanivorans DSM 19548, a genome-scale metabolic model of Tropicimonas isoalkanivorans DSM 19548: 13 reactions and 9 genes.
The model file names no subsystems; reactions are grouped by the subsystem or pathway that their identifiers have in BiGG, VMH, KEGG or MetaCyc, so a group may be only a fragment of its pathway.

1. 4 hydroxybenzoate NADPHoxygen oxidoreductase  3 hydroxylating, EC 1.14.13.33
   4-Hydroxybenzoate + H+ + NADPH + O2 → H2O + NADP+ + 3,4-Dihydroxybenzoate  (cytosol)
   Genes: WP_093362403.1

2. Protocatechuate 3 4 dioxygenase, EC 1.13.11.3
   O2 + 3,4-Dihydroxybenzoate → 2 H+ + Cis,cis-Butadiene-1,2,4-tricarboxylate  (cytosol)
   Genes: WP_093362399.1 and WP_093362400.1

3. MUCCY kt, EC 5.5.1.2
   H+ + Cis,cis-Butadiene-1,2,4-tricarboxylate → 4-Carboxymuconolactone  (cytosol)
   Genes: WP_093362397.1

4. 4CMLCL kt, EC 4.1.1.44
   H+ + 4-Carboxymuconolactone → CO2 + 5-Oxo-4,5-dihydrofuran-2-acetate  (cytosol)
   Genes: WP_093362401.1

5. 3-oxoadipate enol-lactone hydrolase, EC 3.1.1.24
   H2O + 5-Oxo-4,5-dihydrofuran-2-acetate → H+ + 3-Oxoadipate  (cytosol)
   Genes: WP_093360421.1

6. 3-oxoadipate CoA-transferase, EC 2.8.3.6
   Succinyl-CoA + 3-Oxoadipate → 3-Oxoadipyl-CoA + Succinate  (cytosol)

7. Feruloyl coenzyme A synthetase  AMP forming, EC 6.2.1.12
   ATP + CoA + 3,4-Dihydroxy-trans-cinnamate → AMP + Diphosphate + Caffeoyl-CoA  (cytosol)
   Genes: WP_093360268.1

8. Enoyl CoA hydratasealdolase
   H2O + Caffeoyl-CoA → Acetyl-CoA + 3,4-dihydroxybenzaldehyde  (cytosol)

9. VNDH 3
   H2O + NAD+ + 3,4-dihydroxybenzaldehyde → 2 H+ + NADH + 3,4-Dihydroxybenzoate  (cytosol)
   Genes: WP_093358552.1

10. Dehydroshikimate dehydratase, EC 4.2.1.118
   3-Dehydroshikimate → H2O + 3,4-Dihydroxybenzoate  (cytosol)
   Genes: WP_093360061.1

11. Feruloyl coenzyme A synthetase  AMP forming, EC 6.2.1.34
   ATP + CoA + Ferulate → AMP + Diphosphate + Feruloyl-CoA  (cytosol)
   Genes: WP_093360268.1

12. Enoyl coa hydratasealdolase, EC 4.1.2.41
   H2O + Feruloyl-CoA → Acetyl-CoA + Vanillin  (cytosol)

13. VanillinNAD oxidoreductase, EC 1.2.1.67
   H2O + NAD+ + Vanillin → 2 H+ + NADH + Vanillate  (cytosol)
   Genes: WP_093358552.1

Subsystem: Aromatic Compounds Degradation, B Ketoadipate pathway